L-leucine biosynthesis in Paenibacillus herberti

Class: Amino-acid biosynthesis. Proteins placed by automatic annotation (unreviewed entries).

Sub-pathway: L-leucine from 3-methyl-2-oxobutanoate
Step 1 of 4: 2-isopropylmalate synthase (EC 2.3.3.13). Genes: leuA (CGZ75_11680, A0A229P5K2)
  3-methyl-2-oxobutanoate + acetyl-CoA + H2O = (2S)-2-isopropylmalate + CoA + H(+) [RHEA:21524]
Step 2 of 4: 3-isopropylmalate dehydratase (EC 4.2.1.33). Genes: leuC (CGZ75_07875, A0A229P382), leuD (CGZ75_07870, A0A229P3W6)
  (2R,3S)-3-isopropylmalate = (2S)-2-isopropylmalate [RHEA:32287]
Step 3 of 4: 3-isopropylmalate dehydrogenase (EC 1.1.1.85). Genes: leuB (CGZ75_11675, A0A229P4P3)
  (2R,3S)-3-isopropylmalate + NAD(+) = 4-methyl-2-oxopentanoate + CO2 + NADH [RHEA:32271]
Step 4 of 4: branched-chain-amino-acid transaminase (EC 2.6.1.42). Genes: CGZ75_18470 (A0A229NY77)
  L-isoleucine + 2-oxoglutarate = (S)-3-methyl-2-oxopentanoate + L-glutamate [RHEA:24801]
  L-leucine + 2-oxoglutarate = 4-methyl-2-oxopentanoate + L-glutamate [RHEA:18321]
  L-valine + 2-oxoglutarate = 3-methyl-2-oxobutanoate + L-glutamate [RHEA:24813]

Not placed at a step:
Other members. Genes: CGZ75_22280 (A0A229NV13)
